Predicted complex ABI2-ATG12-ATG16L2-BANP and others
Organism: Homo sapiens
Complex Portal accession: CPX-26096

Components:
TRAK2 (Trafficking kinesin-binding protein 2, UniProt O60296)
ATG12 (Ubiquitin-like protein ATG12, UniProt O94817)
CENPF (Centromere protein F, UniProt P49454)
NUMA1 (Nuclear mitotic apparatus protein 1, UniProt Q14980)
RNF20 (E3 ubiquitin-protein ligase BRE1A, UniProt Q5VTR2)
TECPR1 (Tectonin beta-propeller repeat-containing protein 1, UniProt Q7Z6L1)
NAV2 (Neuron navigator 2, UniProt Q8IVL1)
BANP (Protein BANP, UniProt Q8N9N5)
ATG16L2 (Protein Atg16l2, UniProt Q8NAA4)
BEGAIN (Brain-enriched guanylate kinase-associated protein, UniProt Q9BUH8)
ABI2 (Abl interactor 2, UniProt Q9NYB9)
TNIK (TRAF2 and NCK-interacting protein kinase, UniProt Q9UKE5)

Evidence: machine learning method evidence used in automatic assertion (ECO:0008004)